Organism: Actinoplanes xinjiangensis. Proteins placed by automatic annotation (unreviewed entries).

Sub-pathway: CDP-diacylglycerol from sn-glycerol 3-phosphate
Step 3 of 3: phosphatidate cytidylyltransferase (EC 2.7.7.41). Genes: BC793_103189 (A0A316G768)
  a 1,2-diacyl-sn-glycero-3-phosphate + CTP + H(+) = a CDP-1,2-diacyl-sn-glycerol + diphosphate [RHEA:16229]

Pathway: CDP-diacylglycerol biosynthesis (phospholipid metabolism) in Actinoplanes xinjiangensis.
